MapMan bin: Lipid metabolism > sphingolipid biosynthesis > glycosylinositol phosphorylceramide (GIPC) biosynthesis
Species: Lactuca sativa
Database: MapMan bin assignment (PLAZA 5.0)
Identifier: 5.4.14
Parent bin: Lipid metabolism > sphingolipid biosynthesis
Child terms with annotated genes: Lipid metabolism > sphingolipid biosynthesis > glycosylinositol phosphorylceramide (GIPC) biosynthesis > inositol phosphorylceramide synthase (IPCS) (2); Lipid metabolism > sphingolipid biosynthesis > glycosylinositol phosphorylceramide (GIPC) biosynthesis > inositol phosphorylceramide glucuronosyltransferase (IPUT1) (2); Lipid metabolism > sphingolipid biosynthesis > glycosylinositol phosphorylceramide (GIPC) biosynthesis > GIPC mannosyltransferase (GMT1) (1); Lipid metabolism > sphingolipid biosynthesis > glycosylinositol phosphorylceramide (GIPC) biosynthesis > GIPC N-acetylglucosamine transferase (GINT1) (2)

Lipid metabolism > sphingolipid biosynthesis > glycosylinositol phosphorylceramide (GIPC) biosynthesis > inositol phosphorylceramide synthase (IPCS) (2):
- Lsat_1_v5_gn_8_80701
- Lsat_1_v5_gn_9_34461

Lipid metabolism > sphingolipid biosynthesis > glycosylinositol phosphorylceramide (GIPC) biosynthesis > inositol phosphorylceramide glucuronosyltransferase (IPUT1) (2):
Lsat_1_v5_gn_2_107981, Lsat_1_v5_gn_8_2841

Lipid metabolism > sphingolipid biosynthesis > glycosylinositol phosphorylceramide (GIPC) biosynthesis > GIPC mannosyltransferase (GMT1) (1):
- Lsat_1_v5_gn_2_121421

Lipid metabolism > sphingolipid biosynthesis > glycosylinositol phosphorylceramide (GIPC) biosynthesis > GIPC N-acetylglucosamine transferase (GINT1) (2):
Lsat_1_v5_gn_8_22880, Lsat_1_v5_gn_9_70320
